Thiamine metabolism in Lactobacillus gasseri ERR1204024
Subsystem of AGORA2 Lactobacillus gasseri ERR1204024, a genome-scale metabolic model of Lactobacillus gasseri ERR1204024, version 2.01. It holds 11 reactions and 4 genes.
Reactions are grouped by the subsystem they have in other AGORA2 strains.

- 5-amino-1-(5-phospho-D-ribosyl)imidazole + H2O => 4-Amino-5-hydroxymethyl-2-methylpyrimidine + glycolaldehyde + 0.5 O2 + phosphate in the cytoplasm. 4-amino-5-hydroxymethyl-2-methylpyrimidine synthetase, no gene assigned.
- 4-Amino-5-hydroxymethyl-2-methylpyrimidine + ATP => 4-Amino-2-methyl-5-phosphomethylpyrimidine + ADP + H+ in the cytoplasm. hydroxymethylpyrimidine kinase (ATP) (EC 2.7.1.49), encoded by ERR1204024.contigs.RAST.CDS.394.
- 4-Amino-2-methyl-5-phosphomethylpyrimidine + ATP => 2-Methyl-4-amino-5-hydroxymethylpyrimidine diphosphate + ADP in the cytoplasm. phosphomethylpyrimidine kinase (EC 2.7.4.7), encoded by ERR1204024.contigs.RAST.CDS.394.
- 2-Methyl-4-amino-5-hydroxymethylpyrimidine diphosphate + 4-Methyl-5-(2-phosphoethyl)-thiazole + H+ => Diphosphate + Thiamin monophosphate in the cytoplasm. thiamine-phosphate diphosphorylase (EC 2.5.1.3), no gene assigned.
- ATP + Thiamin monophosphate => ADP + Thiamine diphosphate in the cytoplasm. thiamine-phosphate kinase (EC 2.7.4.16), no gene assigned.
- 5-amino-1-(5-phospho-D-ribosyl)imidazole + H2O + NAD+ => 4-Amino-2-methyl-5-phosphomethylpyrimidine + 2 Formate + 3 H+ + NADH in the cytoplasm. 4-amino-2-methyl-5-phosphomethylpyrimidine synthetase, no gene assigned.
- ATP + L-cysteine + 1-deoxy-D-xylulose 5-phosphate + L-tyrosine => 4-Hydroxy-benzyl alcohol + 4-Methyl-5-(2-phosphoethyl)-thiazole + L-alanine + AMP + CO2 + H2O + H+ + Diphosphate in the cytoplasm. thiazole phosphate synthesis, encoded by (ERR1204024.contigs.RAST.CDS.670 or ERR1204024.contigs.RAST.CDS.703) and unknown genes.
- ATP + Thiamin => AMP + H+ + Thiamine diphosphate in the cytoplasm. Thiamin Pyrophosphokinase (Ec 2.7.6.2), encoded by ERR1204024.contigs.RAST.CDS.1165.
- ATP + Thiamin => ADP + H+ + Thiamin monophosphate in the cytoplasm. thiamine kinase (EC 2.7.1.89), no gene assigned.
- H2O + Thiamin => 4-Amino-5-hydroxymethyl-2-methylpyrimidine + 4-Methyl-5-(2-hydroxyethyl)-thiazole + H+ in the cytoplasm. thiaminase (EC 3.5.99.2), no gene assigned.
- 4-Methyl-5-(2-hydroxyethyl)-thiazole + ATP => 4-Methyl-5-(2-phosphoethyl)-thiazole + ADP + H+ in the cytoplasm. hydroxyethylthiazole kinase (EC 2.7.1.50), no gene assigned.

Genes: ERR1204024.contigs.RAST.CDS.394, ERR1204024.contigs.RAST.CDS.670, ERR1204024.contigs.RAST.CDS.703, ERR1204024.contigs.RAST.CDS.1165